Focal adhesion - Enhydra lutris kenyoni (northern sea otter)
KEGG pathway elk04510
Organism: Enhydra lutris kenyoni (northern sea otter) (Eukaryotes > Animals > Mammals > Carnivora)
Projected from a reference pathway through KEGG orthologs, so not all of it need apply to this organism.
Class: Cellular Processes > Cellular community - eukaryotes

Cell-matrix adhesions play essential roles in important biological processes including cell motility, cell proliferation, cell differentiation, regulation of gene expression and cell survival. At the cell-extracellular matrix contact points, specialized structures are formed and termed focal adhesions, where bundles of actin filaments are anchored to transmembrane receptors of the integrin family through a multi-molecular complex of junctional plaque proteins. Some of the constituents of focal adhesions participate in the structural link between membrane receptors and the actin cytoskeleton, while others are signalling molecules, including different protein kinases and phosphatases, their substrates, and various adapter proteins. Integrin signaling is dependent upon the non-receptor tyrosine kinase activities of the FAK and src proteins as well as the adaptor protein functions of FAK, src and Shc to initiate downstream signaling events. These signalling events culminate in reorganization of the actin cytoskeleton; a prerequisite for changes in cell shape and motility, and gene expression. Similar morphological alterations and modulation of gene expression are initiated by the binding of growth factors to their respective receptors, emphasizing the considerable crosstalk between adhesion- and growth factor-mediated signalling.

Interactions and regulation (reference wiring, genes placed by orthology):
COMP group (COMP, IBSP, 111159823 [VWF], 111161597 [THBS1], 111139020 [THBS2S], 111148277 [THBS2S], 111158682 [THBS2S], 111150738 [LAMC1], 111155260 [LAMB1], 111142456 [LAMA1_2], 111147662 [LAMA1_2], 111143733 [FN1], 111147195 [COL1A], 111151317 [COL1A], 111157855 [COL2A], 111142203 [COL4A], 111143029 [COL4A], 111146901 [COL4A], 111147037 [COL4A], 111161271 [COL4A], 111161277 [COL4A], 111141881 [COL6A], 111154965 [COL6A], 111155113 [COL6A], 111155151 [COL6A], 111155778 [COL6A], 111155800 [COL6A], 111141418 [COL9A], 111143302 [COL9A], 111152338 [COL9A], 111141516 [LAMA3_5], 111142476 [LAMA3_5], 111158255 [LAMA4], 111144053 [LAMB2], 111162354 [LAMB3], 111155309 [LAMB4], 111150870 [LAMC2], 111145465 [LAMC3], 111145932 [LAMC3], 111151500 [CHAD], 111155225 [RELN], 111155535 [SPP1], 111151505 [VTN], 111146196 [TN], 111150683 [TN], 111150918 [TN], 111152238 [TN]) activates the complex of 111155558 [ITGB1] group (111155558 [ITGB1], 111158107 [ITGB3], 111160262 [ITGB4], 111155029 [ITGB5], 111142308 [ITGB6], 111157851 [ITGB7], 111147337 [ITGB8]) + 111158126 [ITGA2B] group (111158126 [ITGA2B], 111140770 [ITGA1], 111141135 [ITGA2], 111151764 [ITGA3], 111160297 [ITGA4], 111157949 [ITGA5], 111144193 [ITGA6], 111155043 [ITGAV], 111160156 [ITGA7], 111155529 [ITGA8], 111159088 [ITGA9], 111162005 [ITGA10], 111153129 [ITGA11]).
111144333 [FLNB] binds the complex of 111155558 [ITGB1] group + 111158126 [ITGA2B] group.
111152076 [ZYX] binds 111148595 [ACTN1_4]/111161418 [ACTN1_4] and 111145734 [ACTB_G1]/111160249 [ACTB_G1].
111148595 [ACTN1_4]/111161418 [ACTN1_4] binds the complex of 111155558 [ITGB1] group + 111158126 [ITGA2B] group.
VASP binds the complex of 111155558 [ITGB1] group + 111158126 [ITGA2B] group and 111145734 [ACTB_G1]/111160249 [ACTB_G1].
111156062 [EMP2] binds 111155558 [ITGB1] group.
111155558 [ITGB1] group binds 111151954 [CAV1]/111151976 [CAV2]/111144224 [CAV3] and 111158087 [PRKCA]/111162208 [PRKCB]/111139613 [PRKCG].
111155558 [ITGB1] group activates 111141563 [SRC] and 111146744 [PTK2].
111151954 [CAV1]/111151976 [CAV2]/111144224 [CAV3] activates 111158275 [FYN].
111158275 [FYN] activates 111138866 [SHC1] group (111138866 [SHC1], 111161808 [SHC2], 111153623 [SHC3], 111162137 [SHC4]) by phosphorylation.
111138866 [SHC1] group activates 111160411 [GRB2].
111160411 [GRB2] activates 111158354 [SOS]/111160889 [SOS].
111158354 [SOS]/111160889 [SOS] activates 111140316 [HRAS].
111140316 [HRAS] activates 111147545 [PIK3CA_B_D] group (111147545 [PIK3CA_B_D], 111154641 [PIK3CA_B_D], 111155003 [PIK3CA_B_D], 111143470 [PIK3R1_2_3], 111143790 [PIK3R1_2_3], 111155224 [PIK3R1_2_3]) and 111144322 [RAF1].
111147545 [PIK3CA_B_D] group is linked to ILK/111159342 [ILK], 111156293 [PDPK1], 111148765 [AKT]/111150885 [AKT]/111161374 [AKT] and 111142837 [VAV]/111146429 [VAV]/111161665 [VAV] via Phosphatidylinositol-3,4,5-trisphosphate.
111156293 [PDPK1] phosphorylates 111148765 [AKT]/111150885 [AKT]/111161374 [AKT].
111148765 [AKT]/111150885 [AKT]/111161374 [AKT] inhibits 111149921 [GSK3B] by phosphorylation.
111149921 [GSK3B] inhibits 111159001 [CTNNB1] by phosphorylation.
111159001 [CTNNB1] induces expression of 111149458 [CCND1]/111159766 [CCND2]/111147855 [CCND3].
ILK/111159342 [ILK] binds 111156467 [PXN].
ILK/111159342 [ILK] phosphorylates 111148765 [AKT]/111150885 [AKT]/111161374 [AKT].
111156467 [PXN] binds the complex of 111155558 [ITGB1] group + 111158126 [ITGA2B] group, 111145183 [VCL] and 111157528 [PARV]/111157645 [PARV]/111159418 [PARV].
111156467 [PXN] acts indirectly on 111145734 [ACTB_G1]/111160249 [ACTB_G1].
111157528 [PARV]/111157645 [PARV]/111159418 [PARV] binds the complex of 111155558 [ITGB1] group + 111158126 [ITGA2B] group, ILK/111159342 [ILK] and 111145734 [ACTB_G1]/111160249 [ACTB_G1].
111145183 [VCL] binds 111148595 [ACTN1_4]/111161418 [ACTN1_4], 111146277 [TLN]/111153217 [TLN] and 111145734 [ACTB_G1]/111160249 [ACTB_G1].
111146277 [TLN]/111153217 [TLN] binds the complex of 111155558 [ITGB1] group + 111158126 [ITGA2B] group.
111142837 [VAV]/111146429 [VAV]/111161665 [VAV] activates 111145636 [RAC1]/111157484 [RAC2]/111160304 [RAC3].
111145636 [RAC1]/111157484 [RAC2]/111160304 [RAC3] activates 111154419 [PAK1] group (111154419 [PAK1], 111154988 [PAK2], 111160957 [PAK3], 111161532 [PAK4], 111141714 [PAK5], 111138801 [PAK6]).
111145636 [RAC1]/111157484 [RAC2]/111160304 [RAC3] acts indirectly on 111144860 [JNK]/111154016 [JNK]/111158897 [JNK] (phosphorylation).
111145636 [RAC1]/111157484 [RAC2]/111160304 [RAC3] indirectly activates 111145734 [ACTB_G1]/111160249 [ACTB_G1].
111154419 [PAK1] group phosphorylates 111144322 [RAF1] and 111153158 [MAP2K1].
111154419 [PAK1] group inhibits 111141709 [MYLK] group (111141709 [MYLK], 111154981 [MYLK], 111156670 [MYLK], 111157401 [MYLK]) by phosphorylation.
111141709 [MYLK] group activates MYL11 group (MYL11, 111156317 [MYL2], 111149016 [MYL5], 111149028 [MYL5], 111157023 [MYL7], 111157028 [MYL7], 111141363 [MYL9], 111146160 [MYL10], 111142542 [MYL12], 111142543 [MYL12]) by phosphorylation.
MYL11 group activates 111145734 [ACTB_G1]/111160249 [ACTB_G1].
111144322 [RAF1] phosphorylates 111153158 [MAP2K1].
111144322 [RAF1] inhibits 111149975 [BAD] by phosphorylation.
111153158 [MAP2K1] phosphorylates 111142759 [ERK]/111162236 [ERK].
111153158 [MAP2K1] inhibits 111149975 [BAD] by phosphorylation.
111142759 [ERK]/111162236 [ERK] phosphorylates ELK1 and BCL2.
ELK1 induces expression of 111149458 [CCND1]/111159766 [CCND2]/111147855 [CCND3] and XIAP/111153673 [BIRC2_3]/111153695 [BIRC2_3].
111144860 [JNK]/111154016 [JNK]/111158897 [JNK] phosphorylates JUN.
JUN induces expression of 111149458 [CCND1]/111159766 [CCND2]/111147855 [CCND3].
111158087 [PRKCA]/111162208 [PRKCB]/111139613 [PRKCG] activates 111146744 [PTK2] by phosphorylation.
111146744 [PTK2] activates 111147545 [PIK3CA_B_D] group and 111160411 [GRB2].
111146744 [PTK2] phosphorylates 111141563 [SRC], 111152646 [RASGRF1] and BCAR1.
111146744 [PTK2] activates 111138866 [SHC1] group and 111156467 [PXN] by phosphorylation.
111146744 [PTK2] acts indirectly on 111150685 [CAPN2].
111152646 [RASGRF1] activates 111144026 [RHOA].
111144026 [RHOA] activates 111156878 [DIAPH1], 111142435 [ROCK1]/111154090 [ROCK2] and 111153502 [PIP5K]/111161679 [PIP5K]/111161951 [PIP5K].
111142435 [ROCK1]/111154090 [ROCK2] phosphorylates MYL11 group.
111142435 [ROCK1]/111154090 [ROCK2] inhibits 111139288 [PPP1C] group (111139288 [PPP1C], 111144767 [PPP1C], 111149674 [PPP1C], 111156372 [PPP1C], 111141992 [PPP1R12A], 111151011 [PPP1R12B], 111140038 [PPP1R12C]) by phosphorylation.
111139288 [PPP1C] group inhibits MYL11 group by dephosphorylation.
111156878 [DIAPH1] acts indirectly on 111145734 [ACTB_G1]/111160249 [ACTB_G1].
111153502 [PIP5K]/111161679 [PIP5K]/111161951 [PIP5K] is linked to 111145183 [VCL] and 111145734 [ACTB_G1]/111160249 [ACTB_G1] via 1-Phosphatidyl-D-myo-inositol 4,5-bisphosphate.
111141563 [SRC] phosphorylates 111160649 [ARHGAP35]/111140361 [ARHGAP5].
111160649 [ARHGAP35]/111140361 [ARHGAP5] inhibits 111144026 [RHOA].
111150685 [CAPN2] inhibits 111146277 [TLN]/111153217 [TLN].
BCAR1 activates 111142678 [CRK]/111151533 [CRK].
111142678 [CRK]/111151533 [CRK] activates 111145075 [DOCK1], 111145866 [RAPGEF1] and 111156467 [PXN].
111145866 [RAPGEF1] activates 111143648 [RAP1A]/111141969 [RAP1B].
111143648 [RAP1A]/111141969 [RAP1B] activates 111144860 [JNK]/111154016 [JNK]/111158897 [JNK] and 111151941 [BRAF].
111151941 [BRAF] phosphorylates 111153158 [MAP2K1].
111145075 [DOCK1] activates 111145636 [RAC1]/111157484 [RAC2]/111160304 [RAC3].
111144778 [PTEN] inhibits 111146744 [PTK2] by dephosphorylation.
111144778 [PTEN] inhibits Phosphatidylinositol-3,4,5-trisphosphate by dephosphorylation.
Phosphatidylinositol-3,4,5-trisphosphate activates ILK/111159342 [ILK], 111156293 [PDPK1] and 111148765 [AKT]/111150885 [AKT]/111161374 [AKT].
111154823 [CDC42] activates 111154419 [PAK1] group.
111154823 [CDC42] indirectly activates 111145734 [ACTB_G1]/111160249 [ACTB_G1] and 111145636 [RAC1]/111157484 [RAC2]/111160304 [RAC3].
VEGFA group (VEGFA, 111156359 [EGF], 111145884 [PDGFA], 111157534 [PDGFB], 111149705 [VEGFB], 111148570 [PGF], 111144527 [VEGFC_D], 111157184 [VEGFC_D], 111153783 [PDGFC_D], 111155335 [PDGFC_D], 111142036 [IGF1], 111142293 [IGF1], 111155271 [HGF]) activates FLT1 group (FLT1, FLT4, 111157042 [EGFR], 111148924 [PDGFRA], 111151268 [ERBB2], 111152643 [IGF1R], 111140848 [PDGFRB], 111149192 [KDR], 111151956 [MET]).
FLT1 group activates 111138866 [SHC1] group, 111146744 [PTK2] and 111147545 [PIK3CA_B_D] group.
111142109 [EMP1] binds FLT1 group.

Genes:
111138801: LOW QUALITY PROTEIN: serine/threonine-protein kinase PAK 6 [K05735; EC 2.7.11.1]
111138866: SHC-transforming protein 1 [K06279]
111139020: LOW QUALITY PROTEIN: thrombospondin-3 [K04659]
111139288: serine/threonine-protein phosphatase PP1-beta catalytic subunit [K06269; EC 3.1.3.16]
111139613: protein kinase C gamma type [K19663; EC 2.7.11.13]
111140038: protein phosphatase 1 regulatory subunit 12C [K17457]
111140316: GTPase HRas isoform X1 [K02833]
111140361: Rho GTPase-activating protein 5 [K13709]
111140770: integrin alpha-1 [K06480]
111140848: platelet-derived growth factor receptor beta isoform X1 [K05089; EC 2.7.10.1]
111141135: integrin alpha-2 [K06481]
111141363: myosin regulatory light polypeptide 9 isoform X1 [K12755]
111141418: collagen type IX alpha [K08131]
111141516: laminin, alpha 3/5 [K06240]
111141563: proto-oncogene tyrosine-protein kinase Src [K05704; EC 2.7.10.2]
111141709: myosin light chain kinase 2, skeletal/cardiac muscle [K00907; EC 2.7.11.18]
111141714: serine/threonine-protein kinase PAK 5 [K05736; EC 2.7.11.1]
111141881: collagen alpha-3(VI) chain isoform X1 [K06238]
111141969: ras-related protein Rap-1b [K07836]
111141992: protein phosphatase 1 regulatory subunit 12A [K06270]
111142036: insulin-like growth factor I isoform X1 [K05459]
111142109: epithelial membrane protein 1 [K26255]
111142203: collagen alpha-3(IV) chain [K06237]
111142293: insulin-like growth factor I [K05459]
111142308: integrin beta-6 isoform X1 [K06589]
111142435: rho-associated protein kinase 1 isoform X1 [K04514; EC 2.7.11.39]
111142456: laminin, alpha 1/2 [K05637]
111142476: laminin, alpha 3/5 [K06240]
111142542: myosin regulatory light polypeptide 9 isoform X1 [K12757]
111142543: myosin regulatory light chain 12B [K12757]
111142678: C-crk adapter molecule crk [K04438]
111142759: mitogen-activated protein kinase 1 [K04371; EC 2.7.11.24]
111142837: guanine nucleotide exchange factor VAV [K05730]
111143029: collagen alpha-4(IV) chain [K06237]
JUN (111143174): transcription factor AP-1 [K04448]
111143302: collagen type IX alpha [K08131]
111143470: phosphoinositide-3-kinase regulatory subunit alpha/beta/delta [K02649]
111143648: ras-related protein Rap-1A isoform X1 [K04353]
111143733: fibronectin isoform X1 [K05717]
111143790: phosphoinositide-3-kinase regulatory subunit alpha/beta/delta [K02649]
COMP (111144008): cartilage oligomeric matrix protein [K04659]
111144026: transforming protein RhoA isoform X1 [K04513]
111144053: laminin, beta 2 [K06243]
111144193: integrin alpha-6 isoform X1 [K06485]
111144224: caveolin 3 [K12959]
111144322: RAF proto-oncogene serine/threonine-protein kinase isoform X1 [K04366; EC 2.7.11.1]
111144333: filamin-B [K27392]
111144527: vascular endothelial growth factor C [K05449]
111144767: LOW QUALITY PROTEIN: serine/threonine-protein phosphatase PP1-gamma catalytic subunit-like [K06269; EC 3.1.3.16]
111144778: phosphatidylinositol 3,4,5-trisphosphate 3-phosphatase and dual-specificity protein phosphatase PTEN [K01110; EC 3.1.3.16, 3.1.3.48, 3.1.3.67]
111144860: mitogen-activated protein kinase 8 [K04440; EC 2.7.11.24]
111145075: dedicator of cytokinesis protein 1 [K13708]
111145183: vinculin isoform X1 [K05700]
111145465: laminin, gamma 3 [K06247]
111145636: ras-related C3 botulinum toxin substrate 1 isoform X1 [K04392]
111145734: actin, cytoplasmic 1 [K05692]
111145866: Rap guanine nucleotide exchange factor 1 [K06277]
111145884: platelet-derived growth factor subunit A isoform X1 [K04359]
111145932: laminin, gamma 3 [K06247]
111146160: myosin regulatory light chain 10 [K12756]
111146196: tenascin [K06252]
111146277: talin-1 [K06271]
111146429: guanine nucleotide exchange factor VAV [K05730]
111146744: focal adhesion kinase 1 isoform X1 [K05725; EC 2.7.10.2]
111146901: collagen alpha-1(IV) chain [K06237]
111147037: collagen alpha-2(IV) chain [K06237]
111147195: collagen type I alpha [K06236]
111147337: integrin beta-8 [K06591]
111147545: phosphatidylinositol 4,5-bisphosphate 3-kinase catalytic subunit alpha isoform [K00922; EC 2.7.1.153]
111147662: laminin, alpha 1/2 [K05637]
VEGFA (111147726): vascular endothelial growth factor A [K05448]
111147855: G1/S-specific cyclin-D3 [K10152]
111148277: LOW QUALITY PROTEIN: thrombospondin-4 [K04659]
111148570: placenta growth factor isoform X1 [K16859]
111148595: alpha-actinin-1 isoform X1 [K05699]
111148765: RAC-alpha serine/threonine-protein kinase isoform X1 [K04456; EC 2.7.11.1]
111148924: platelet-derived growth factor receptor alpha isoform X1 [K04363; EC 2.7.10.1]
111149016: myosin regulatory light chain 5 [K12753]
111149028: myosin regulatory light chain 5 [K12753]
111149192: vascular endothelial growth factor receptor 2 [K05098; EC 2.7.10.1]
111149458: G1/S-specific cyclin-D1 [K04503]
111149674: serine/threonine-protein phosphatase PP1-alpha catalytic subunit isoform X1 [K06269; EC 3.1.3.16]
111149705: vascular endothelial growth factor B isoform X1 [K16858]
111149921: glycogen synthase kinase-3 beta isoform X1 [K03083; EC 2.7.11.26]
111149975: Bcl-2-antagonist of cell death [K02158]
ELK1 (111150586): ETS domain-containing protein Elk-1 [K04375]
111150683: tenascin [K06252]
111150685: calpain-2 catalytic subunit [K03853; EC 3.4.22.53]
111150738: laminin, gamma 1 [K05635]
111150870: laminin, gamma 2 [K06246]
111150885: RAC-gamma serine/threonine-protein kinase isoform X1 [K04456; EC 2.7.11.1]
111150918: tenascin [K06252]
111151011: protein phosphatase 1 regulatory subunit 12B [K12329]
111151268: receptor tyrosine-protein kinase erbB-2 isoform X1 [K05083; EC 2.7.10.1]
111151317: collagen type I alpha [K06236]
111151500: chondroadherin [K06248]
111151505: vitronectin [K06251]
111151533: C-crk adapter molecule crk [K04438]
111151764: integrin alpha-3 [K06482]
111151941: serine/threonine-protein kinase B-raf isoform X1 [K04365; EC 2.7.11.1]
111151954: caveolin 1 [K06278]
111151956: hepatocyte growth factor receptor [K05099; EC 2.7.10.1]
111151976: caveolin 2 [K12958]
111152076: zyxin [K06273]
111152238: tenascin [K06252]
111152338: collagen type IX alpha [K08131]
111152643: insulin-like growth factor 1 receptor [K05087; EC 2.7.10.1]
111152646: Ras-specific guanine nucleotide-releasing factor 1 [K04349]
BCAR1 (111152853): breast cancer anti-estrogen resistance 1 [K05726]
111153129: integrin alpha 11 [K06587]
111153158: dual specificity mitogen-activated protein kinase kinase 1 [K04368; EC 2.7.12.2]
111153217: talin-2 isoform X1 [K06271]
111153502: phosphatidylinositol 4-phosphate 5-kinase type-1 beta [K00889; EC 2.7.1.68]
111153623: SHC-transforming protein 3 [K17448]
111153673: baculoviral IAP repeat-containing protein 3-like [K16060]
111153695: baculoviral IAP repeat-containing protein 2 [K16060]
111153783: platelet-derived growth factor D isoform X1 [K05450]
111154016: mitogen-activated protein kinase 10 isoform X1 [K04440; EC 2.7.11.24]
111154090: rho-associated protein kinase 2 isoform X1 [K17388; EC 2.7.11.39]
BCL2 (111154217): apoptosis regulator Bcl-2 [K02161]
111154419: serine/threonine-protein kinase PAK 1 [K04409; EC 2.7.11.1]
111154641: phosphatidylinositol 4,5-bisphosphate 3-kinase catalytic subunit delta isoform isoform X1 [K00922; EC 2.7.1.153]
111154823: cell division control protein 42 homolog isoform X1 [K04393]
111154965: collagen alpha-4(VI) chain-like [K06238]
111154981: myosin light chain kinase, smooth muscle isoform X1 [K00907; EC 2.7.11.18]
111154988: serine/threonine-protein kinase PAK 2 [K04410; EC 2.7.11.1]
111155003: LOW QUALITY PROTEIN: phosphatidylinositol 4,5-bisphosphate 3-kinase catalytic subunit beta isoform [K00922; EC 2.7.1.153]
111155029: integrin beta 5 [K06588]
111155043: integrin alpha-V isoform X1 [K06487]
111155113: collagen alpha-5(VI) chain [K06238]
111155151: collagen alpha-6(VI) chain [K06238]
111155224: phosphoinositide-3-kinase regulatory subunit alpha/beta/delta [K02649]
111155225: reelin [K06249; EC 3.4.21.-]
111155260: laminin, beta 1 [K05636]
111155271: hepatocyte growth factor isoform X1 [K05460]
111155309: laminin, beta 4 [K06245]
111155335: platelet-derived growth factor C [K05450]
111155529: integrin alpha 8 [K06584]
111155535: secreted phosphoprotein 1 [K06250]
111155558: integrin beta-1 isoform X1 [K05719]
111155778: collagen alpha-2(VI) chain isoform X1 [K06238]
111155800: collagen alpha-1(VI) chain [K06238]
111156062: epithelial membrane protein 2 [K26256]
111156293: 3-phosphoinositide-dependent protein kinase 1 isoform X1 [K06276; EC 2.7.11.1]
111156317: myosin regulatory light chain 2 [K10351]
111156359: pro-epidermal growth factor isoform X1 [K04357]
111156372: serine/threonine-protein phosphatase PP1-gamma catalytic subunit isoform X1 [K06269; EC 3.1.3.16]
111156467: paxillin [K05760]
111156670: myosin light chain kinase family member 4 [K00907; EC 2.7.11.18]
111156878: diaphanous 1 [K05740]
111157023: myosin regulatory light chain 7 [K12754]
111157028: myosin regulatory light chain 7 [K12754]
111157042: epidermal growth factor receptor isoform X1 [K04361; EC 2.7.10.1]
111157184: vascular endothelial growth factor D [K05449]
XIAP (111157209): E3 ubiquitin-protein ligase XIAP [K04725; EC 2.3.2.27]
111157401: myosin light chain kinase 3 isoform X1 [K00907; EC 2.7.11.18]
111157484: ras-related C3 botulinum toxin substrate 2 [K07860]
IBSP (111157488): integrin binding sialoprotein [K06253]
111157528: gamma-parvin isoform X1 [K06275]
111157534: platelet-derived growth factor subunit B isoform X1 [K17386]
111157645: beta-parvin [K06275]
111157851: integrin beta-7 [K06590]
111157855: collagen type II alpha [K19719]
111157949: integrin alpha-5 isoform X1 [K06484]
111158087: protein kinase C alpha type isoform X1 [K02677; EC 2.7.11.13]
111158107: integrin beta-3 [K06493]
111158126: integrin alpha-IIb isoform X1 [K06476]
111158255: laminin, alpha 4 [K06241]
111158275: tyrosine-protein kinase Fyn isoform X1 [K05703; EC 2.7.10.2]
111158354: son of sevenless [K03099]
FLT1 (111158583): vascular endothelial growth factor receptor 1 [K05096; EC 2.7.10.1]
111158682: thrombospondin-2 [K04659]
111158897: mitogen-activated protein kinase 9 isoform X1 [K04440; EC 2.7.11.24]
FLT4 (111158898): vascular endothelial growth factor receptor 3 isoform X1 [K05097; EC 2.7.10.1]
111159001: catenin beta 1 [K02105]
111159088: integrin alpha 9 [K06585]
111159342: integrin-linked protein kinase isoform X1 [K06272; EC 2.7.11.1]
ILK (111159383): integrin-linked protein kinase isoform X1 [K06272; EC 2.7.11.1]
111159418: alpha-parvin [K06275]
111159766: G1/S-specific cyclin-D2 [K10151]
111159823: von Willebrand factor isoform X1 [K03900]
111160156: integrin alpha-7 isoform X1 [K06583]
111160249: actin, cytoplasmic 2 [K05692]
111160262: integrin beta-4 [K06525]
111160297: integrin alpha-4 isoform X1 [K06483]
111160304: ras-related C3 botulinum toxin substrate 3 isoform X1 [K07861]
111160411: growth factor receptor-bound protein 2 [K04364]
VASP (111160553): vasodilator-stimulated phosphoprotein isoform X1 [K06274]
111160649: glucocorticoid receptor DNA-binding factor 1 [K05732]
111160889: son of sevenless [K03099]
111160957: serine/threonine-protein kinase PAK 3 [K05733; EC 2.7.11.1]
111161271: collagen alpha-5(IV) chain [K06237]
111161277: collagen alpha-6(IV) chain [K06237]
111161374: RAC-beta serine/threonine-protein kinase [K04456; EC 2.7.11.1]
111161418: alpha-actinin-4 isoform X1 [K05699]
111161532: serine/threonine-protein kinase PAK 4 isoform X1 [K05734; EC 2.7.11.1]
111161597: thrombospondin 1 [K16857]
111161665: guanine nucleotide exchange factor VAV [K05730]
111161679: phosphatidylinositol 4-phosphate 5-kinase type-1 gamma isoform X1 [K00889; EC 2.7.1.68]
111161808: SHC-transforming protein 2 [K17447]
111161951: phosphatidylinositol 4-phosphate 5-kinase type-1 alpha isoform X1 [K00889; EC 2.7.1.68]
111162005: integrin alpha 10 [K06586]
111162137: SHC-transforming protein 4 [K17449]
MYL11 (111162187): myosin regulatory light chain 2, skeletal muscle isoform [K12758]
111162208: protein kinase C beta type isoform X1 [K19662; EC 2.7.11.13]
111162236: LOW QUALITY PROTEIN: mitogen-activated protein kinase 3 [K04371; EC 2.7.11.24]
111162354: laminin, beta 3 [K06244]

Compounds on the reference map, across all species:
1-Phosphatidyl-D-myo-inositol 4,5-bisphosphate; Phosphatidylinositol-3,4,5-trisphosphate

Related pathways:
MAPK signaling pathway; Cytokine-cytokine receptor interaction; Phosphatidylinositol signaling system; Cell cycle; PI3K-Akt signaling pathway; Wnt signaling pathway; ECM-receptor interaction; Regulation of actin cytoskeleton
